L-valine degradation in Galbula dea

Class: Amino-acid degradation. Proteins placed by automatic annotation (unreviewed entries).

Member: 3-hydroxyisobutyryl-CoA hydrolase (EC 3.1.2.4). Genes: Hibch (GALDEA_R05355, A0A7K9T157)
  3-hydroxy-2-methylpropanoyl-CoA + H2O = 3-hydroxy-2-methylpropanoate + CoA + H(+) [RHEA:20888]
